Nucleotide metabolism > purines > salvage pathway > hypoxanthine/guanine phosphoribosyltransferase
Micromonas commoda, MapMan bin assignment (PLAZA 5.0)

Identifier: 6.1.3.2
Parent bin: Nucleotide metabolism > purines > salvage pathway

Genes assigned to this bin (1):
- MCO13G296
